L-tryptophan degradation via kynurenine pathway in Sphingomonas gei

Class: Amino-acid degradation. Proteins placed by automatic annotation (unreviewed entries).

Sub-pathway: L-kynurenine from L-tryptophan
Step 1 of 2: tryptophan 2,3-dioxygenase (EC 1.13.11.11). Genes: kynA (E5A73_13325, A0A4S1XBE1)
  L-tryptophan + O2 = N-formyl-L-kynurenine [RHEA:24536]
